Organism: Candidatus Bodocaedibacter vickermanii. Proteins placed by automatic annotation (unreviewed entries).

Sub-pathway: S-adenosyl-L-methionine from L-methionine
Step 1 of 1: methionine adenosyltransferase (EC 2.5.1.6). Genes: metK (CPBP_00028, A0A7L9RRP7)
  L-methionine + ATP + H2O = S-adenosyl-L-methionine + phosphate + diphosphate [RHEA:21080]

Pathway: S-adenosyl-L-methionine biosynthesis (amino-acid biosynthesis) in Candidatus Bodocaedibacter vickermanii.
